Lysine biosynthesis VI

Organism: Prunus avium
Source: Plant Reactome R-PAV-1119419; GO: obsolete L-lysine biosynthetic process via diaminopimelate (GO:0009089)

Inferred computationally, by protein orthology, from the curated rice pathway; names of forms and residue numbers follow that pathway's proteins.

Part of: Amino acid biosynthesis

Steps (the source gives no order; links and order are inferred where one step's product is used by another):

Step 1. aspartate kinase plastidic
Equation: L-Asp + ATP -> 4-Phospho-L-aspartate + ADP
Takes place in: plastid stroma
Catalyst: aspartate kinase, aspartate kinase activity (EC 2.7.2.4)
Where:
  L-Asp = L-aspartate(1-)
  4-Phospho-L-aspartate = 4-phospho-L-aspartic acid
  aspartate kinase = any of CARAB-AK-LYS, Homologues of bifunctional aspartokinase/homoserine dehydrogenase (LOC_OS08G25390.1)
  Homologues of bifunctional aspartokinase/homoserine dehydrogenase (LOC_OS08G25390.1) = any of LOC110768145, Pav_sc0000582.1_g980.1.mk
Leads to: step 2

Step 2. aspartate-semialdehyde dehydrogenase plastidic
Equation: 4-Phospho-L-aspartate + NADPH + H+ -> L-Aspartate 4-semialdehyde + NADP+ + Pi
Takes place in: plastid stroma
Catalyst: Pav_sc0000893.1_g470.1.mk, aspartate-semialdehyde dehydrogenase (NADP+) activity (EC 1.2.1.11)
Where:
  L-Aspartate 4-semialdehyde = L-aspartic 4-semialdehyde
Follows, from another pathway: aspartate kinase (in Homoserine biosynthesis)
Leads to: step 3

Step 3. dihydrodipicolinate synthase plastidic
Equation: L-Aspartate 4-semialdehyde + PYR -> 2,3-Dihydrodipicolinate + 2 H2O
Takes place in: plastid stroma
Catalyst: LOC110766808, amine-lyase activity (EC 4.3.3)
Where:
  PYR = pyruvate
  2,3-Dihydrodipicolinate = (S)-2,3-dihydrodipicolinic acid
Leads to: step 4

Step 4. dihydrodipicolinate reductase plastidic
Equation: 2,3-Dihydrodipicolinate + H+ + NAD(P)H -> L-2,3,4,5-Tetrahydrodipicolinate + NAD(P)+
Takes place in: plastid stroma
Catalyst: dihydrodipicolinate reductase, 4-hydroxy-tetrahydrodipicolinate reductase activity (EC 1.17.1.8)
Where:
  NAD(P)H = any of NADH, NADPH
  L-2,3,4,5-Tetrahydrodipicolinate = (S)-2,3,4,5-tetrahydrodipicolinate(2-)
  NAD(P)+ = any of NAD+, NADP+
  dihydrodipicolinate reductase = any of Homologues of dihydrodipicolinate reductase (LOC_OS02G24020.1), CRR1
  Homologues of dihydrodipicolinate reductase (LOC_OS02G24020.1) = any of LOC110756925, LOC110766226
Follows, from another pathway: dihydrodipicolinate synthase (in Lysine biosynthesis I)
Leads to: step 5

Step 5. diaminopimelate aminotransferase plastidic
Equation: L-2,3,4,5-Tetrahydrodipicolinate + L-Glu + H2O -> LL-2,6-Diaminopimelate + 2OG
Takes place in: plastid stroma
Catalyst: diaminopimelate aminotransferase, transaminase activity (EC 2.6.1)
Where:
  L-Glu = L-glutamate(1-)
  LL-2,6-Diaminopimelate = LL-2,6-diaminopimelic acid
  2OG = 2-oxoglutarate(2-)
  diaminopimelate aminotransferase = any of Homologues of Aminotransferase (LOC_Os03g09910), Pav_sc0000568.1_g580.1.mk
  Homologues of Aminotransferase (LOC_Os03g09910) = any of Pav_sc0000030.1_g680.1.mk, Pav_sc0001323.1_g780.1.mk, LOC110753769
Follows, from another pathway: dihydrodipicolinate reductase (in Lysine biosynthesis I)

Step 6. diaminopimelate decarboxylase plastidic
Equation: H+ + meso-diaminopimelate -> CO2 + L-Lys
Takes place in: plastid stroma
Catalyst: Homologues of pyridoxal-dependent decarboxylase protein (LOC_OS02G24354.1), diaminopimelate decarboxylase activity (EC 4.1.1.20)
Where:
  meso-diaminopimelate = meso-2,6-diaminopimelic acid
  L-Lys = L-lysinium(1+)
  Homologues of pyridoxal-dependent decarboxylase protein (LOC_OS02G24354.1) = any of Pav_sc0001518.1_g050.1.mk, Pav_co4057711.1_g010.1.mk

Members (14): CARAB-AK-LYS, CRR1, LOC110753769, LOC110756925, LOC110766226, LOC110766808, LOC110768145, Pav_co4057711.1_g010.1.mk, Pav_sc0000030.1_g680.1.mk, Pav_sc0000568.1_g580.1.mk, Pav_sc0000582.1_g980.1.mk, Pav_sc0000893.1_g470.1.mk, Pav_sc0001323.1_g780.1.mk, Pav_sc0001518.1_g050.1.mk